MAP3K14
Organism: Homo sapiens
Modification: phosphorylation
Evidence: text mining, prediction, high-throughput screens or automatic expansion of pathway diagrams; not curated as such by hand; the effect may be indirect
Protein name: Mitogen-activated protein kinase kinase kinase 14

Proteins and sites reported downstream:
BCL10: Ser138 [REACH; PMID 20466000]
DNM1L: Ser616 [REACH, Sparser; PMID 33723235]
EEF2: Thr57 [REACH; PMID 31611819]
GRK5: Ser484 [PhosphoNetworks]
MAP3K14: Thr559 [Reactome]
MAPK1: Thr185 [NCI-PID; PMID 16691505]; Tyr187 [NCI-PID; PMID 16691505]
MAPK3: Thr202 [NCI-PID; PMID 16691505]; Tyr204 [NCI-PID; PMID 16691505]
MMP14: Thr567 [REACH; PMID 27270613]; Ser577 [REACH; PMID 27270613]
NFKB2: Ser22 [PhosphoNetworks]; Ser99 [NCI-PID; PMID 11239468, 11687592, 15140882]; Ser108 [NCI-PID; PMID 11239468, 11687592, 15140882]; Ser115 [NCI-PID; PMID 11239468, 11687592, 15140882]; Ser123 [NCI-PID; PMID 11239468, 11687592, 15140882]; Ser717 [PhosphoNetworks]; Ser872 [NCI-PID; PMID 11239468, 11687592, 15140882]
RELA: Ser536 [REACH; PMID 23343355, 26065007]
RPS6KA2: Ser218 [PhosphoNetworks]
SLC12A5: Ser963 [REACH; PMID 34833037]
SLC9A1: Ser648 [REACH; PMID 22216214]